Cysteine and methionine metabolism - Akkermansia muciniphila
KEGG pathway amu00270
Organism: Akkermansia muciniphila (Prokaryotes > Bacteria > Verrucomicrobiota > Akkermansia)
Genes are placed on KEGG's reference pathway by orthology. The organism may not use every step.
Class: Metabolism > Amino acid metabolism

Cysteine biosynthesis, serine => cysteine (module M00021, complete in this genome)
Step 1: L-Serine <=> O-Acetyl-L-serine. L-Serine + Acetyl-CoA <=> O-Acetyl-L-serine + CoA (R00586, EC 2.3.1.30). Catalysed by serine O-acetyltransferase: Amuc_0527.
Step 2: O-Acetyl-L-serine + Hydrogen sulfide => L-Cysteine. O-Acetyl-L-serine + Hydrogen sulfide <=> L-Cysteine + Acetate (R00897, EC 2.5.1.47). Catalysed by cysteine synthase: Amuc_1301, Amuc_2014.

Methionine biosynthesis, aspartate => homoserine => methionine (module M00017, partly present)
Step 1: L-Aspartate => 4-Phospho-L-aspartate. ATP + L-Aspartate <=> ADP + 4-Phospho-L-aspartate (R00480, EC 2.7.2.4). Catalysed by aspartate kinase: Amuc_1965.
Step 2: 4-Phospho-L-aspartate => L-Aspartate 4-semialdehyde. L-Aspartate 4-semialdehyde + Orthophosphate + NADP+ <=> 4-Phospho-L-aspartate + NADPH + H+ (R02291, EC 1.2.1.11). Catalysed by aspartate-semialdehyde dehydrogenase: Amuc_1265.
Step 3: L-Aspartate 4-semialdehyde <=> L-Homoserine. L-Homoserine + NAD+ <=> L-Aspartate 4-semialdehyde + NADH + H+ (R01773, EC 1.1.1.3). Catalysed by homoserine dehydrogenase: Amuc_1964. Alternatively: L-Homoserine + NADP+ <=> L-Aspartate 4-semialdehyde + NADPH + H+ (R01775, EC 1.1.1.3). Catalysed by homoserine dehydrogenase: Amuc_1964.
Step 4: L-Homoserine <=> O-Succinyl-L-homoserine. Succinyl-CoA + L-Homoserine <=> CoA + O-Succinyl-L-homoserine (R01777, EC 2.3.1.46). Catalysed by homoserine O-acetyltransferase/O-succinyltransferase: Amuc_1539.
Step 5: O-Succinyl-L-homoserine => L-Cystathionine. Reaction R03260. No gene is listed for this step.
Step 6: From the product of step 3: L-Homoserine => O-Phospho-L-homoserine. Reaction R01771. No gene is listed for this step.
Step 7: O-Phospho-L-homoserine => L-Cystathionine. Reaction R13363. No gene is listed for this step.
Step 8: L-Cystathionine => L-Homocysteine. L-Cystathionine + H2O <=> L-Homocysteine + Ammonia + Pyruvate (R01286, EC 4.4.1.13). Catalysed by cysteine-S-conjugate beta-lyase: Amuc_1798, Amuc_2102.
Step 9: L-Homocysteine => L-Methionine. 5-Methyltetrahydrofolate + L-Homocysteine <=> Tetrahydrofolate + L-Methionine (R00946, EC 2.1.1.13). Catalysed by 5-methyltetrahydrofolate--homocysteine methyltransferase: Amuc_1961.

Methionine degradation (module M00035, partly present)
Step 1: L-Methionine => S-Adenosyl-L-methionine. Orthophosphate + Diphosphate + S-Adenosyl-L-methionine <=> ATP + L-Methionine + H2O (R00177, EC 2.5.1.6). Catalysed by S-adenosylmethionine synthetase: Amuc_1068.
Step 2: S-Adenosyl-L-methionine => S-Adenosyl-L-homocysteine. Reaction R04858. No gene is listed for this step.
Step 3: S-Adenosyl-L-homocysteine => L-Homocysteine. S-Adenosyl-L-homocysteine + H2O <=> Adenosine + L-Homocysteine (R00192, EC 3.13.2.1). Catalysed by adenosylhomocysteinase: Amuc_0818, Amuc_1069.
Step 4: L-Serine + L-Homocysteine => L-Cystathionine. Reaction R01290. No gene is listed for this step.

Further reactions
  5'-Methylthioadenosine => S-Methyl-5-thio-D-ribose 1-phosphate. 5'-Methylthioadenosine + Orthophosphate <=> Adenine + S-Methyl-5-thio-D-ribose 1-phosphate (R01402, EC 2.4.2.28). Catalysed by purine-nucleoside/S-methyl-5'-thioadenosine phosphorylase / adenosine deaminase: Amuc_1498.
  Methanethiol => L-Methionine. O-Acetyl-L-homoserine + Methanethiol <=> L-Methionine + Acetate (R00651, EC 2.5.1.49). Catalysed by O-acetylhomoserine (thiol)-lyase: Amuc_0790, Amuc_2013.
  5'-Methylthioadenosine => 5'-S-Methyl-5'-thioinosine. 5'-Methylthioadenosine + H2O <=> 5'-S-Methyl-5'-thioinosine + Ammonia (R09660, EC 3.5.4.31). Catalysed by 5-methylthioadenosine/S-adenosylhomocysteine deaminase: Amuc_1688.
  S-Inosyl-L-homocysteine => S-Adenosyl-L-homocysteine. S-Adenosyl-L-homocysteine + H2O <=> S-Inosyl-L-homocysteine + Ammonia (R00193, EC 3.5.4.28). Catalysed by 5-methylthioadenosine/S-adenosylhomocysteine deaminase: Amuc_1688.
  L-Homoserine => O-Acetyl-L-homoserine. Acetyl-CoA + L-Homoserine <=> CoA + O-Acetyl-L-homoserine (R01776, EC 2.3.1.31). Catalysed by homoserine O-acetyltransferase/O-succinyltransferase: Amuc_1539.
  O-Acetyl-L-homoserine => L-Homocysteine. O-Acetyl-L-homoserine + Hydrogen sulfide <=> L-Homocysteine + Acetate (R01287, EC 2.5.1.49). Catalysed by O-acetylhomoserine (thiol)-lyase: Amuc_0790, Amuc_2013.
  O-Acetyl-L-homoserine => L-Homocysteine. O-Acetyl-L-homoserine + Thiosulfate + Thioredoxin + H+ <=> L-Homocysteine + Sulfite + Thioredoxin disulfide + Acetate (R02026). Catalysed by O-acetylhomoserine (thiol)-lyase: Amuc_0790, Amuc_2013.
  2-Oxobutanoate <=> (S)-2-Aminobutanoate. (S)-2-Aminobutanoate + 2-Oxoglutarate <=> 2-Oxobutanoate + L-Glutamate (R10991, EC 2.6.1.42). Catalysed by branched-chain amino acid aminotransferase: Amuc_0723.
  L-Cysteine <=> Pyruvate. L-Cysteine + H2O <=> Hydrogen sulfide + Pyruvate + Ammonia (R00782, EC 4.4.1.13). Catalysed by cysteine-S-conjugate beta-lyase: Amuc_1798, Amuc_2102.
  3-Sulfino-L-alanine => 3-Sulfinylpyruvate. 3-Sulfino-L-alanine + 2-Oxoglutarate <=> 3-Sulfinylpyruvate + L-Glutamate (R02619, EC 2.6.1.1). Catalysed by aspartate aminotransferase: Amuc_1589.
  L-Cysteine <=> Mercaptopyruvate. L-Cysteine + 2-Oxoglutarate <=> Mercaptopyruvate + Glutamate (R00896, EC 2.6.1.1). Catalysed by aspartate aminotransferase: Amuc_1589.
  L-Cysteate <=> 3-Sulfopyruvate. L-Cysteate + 2-Oxoglutarate <=> 3-Sulfopyruvate + L-Glutamate (R02433, EC 2.6.1.1). Catalysed by aspartate aminotransferase: Amuc_1589.
  L-Cystine => Thiocysteine. L-Cystine + H2O <=> Pyruvate + Ammonia + Thiocysteine (R02408, EC 4.4.1.13). Catalysed by cysteine-S-conjugate beta-lyase: Amuc_1798, Amuc_2102.
  L-Serine => Dehydroalanine. L-Serine <=> Dehydroalanine + H2O (R00590, EC 4.3.1.17). Catalysed by L-serine dehydratase: Amuc_1268.
  3-Phosphonooxypyruvate <=> 3-Phospho-D-glycerate. 3-Phospho-D-glycerate + NAD+ <=> 3-Phosphonooxypyruvate + NADH + H+ (R01513, EC 1.1.1.95). Catalysed by D-3-phosphoglycerate dehydrogenase / 2-oxoglutarate reductase: Amuc_0705.
  O-Phospho-L-serine => L-Cysteine. O-Phospho-L-serine + Hydrogen sulfide <=> L-Cysteine + Orthophosphate (R07274, EC 2.5.1.47). Catalysed by cysteine synthase: Amuc_1301, Amuc_2014.
  (2R)-3-Sulfolactate <=> 3-Sulfopyruvate. (2R)-3-Sulfolactate + NAD+ <=> 3-Sulfopyruvate + NADH + H+ (R07136, EC 1.1.1.37). Catalysed by malate dehydrogenase: Amuc_1436.

Modules complete in this genome
  Cysteine biosynthesis, serine => cysteine (M00021)
